NADH dehydrogenase in Clostridium ultunense Esp

Genome GCF_900120235.1 (Tissierellia); 4 of 15 orthologous groups present.

- NuoG, NADH dehydrogenase/NADH:ubiquinone oxidoreductase 75 kD subunit (chain G) (COG1034; EC 7.1.1.2): CUESP1_RS13340 (WP_005586339.1, 311 aa)
  a ubiquinone + NADH + 5 H(+)(in) = a ubiquinol + NAD(+) + 4 H(+)(out)
- NuoI, Formate hydrogenlyase subunit 6/NADH:ubiquinone oxidoreductase 23 kD subunit (chain I) (COG1143; EC 7.1.1.2): CUESP1_RS00450 (WP_005583263.1, 75 aa), CUESP1_RS03530 (WP_005582914.1, 55 aa), CUESP1_RS04505 (WP_025640651.1, 355 aa), CUESP1_RS06325 (WP_005584472.1, 402 aa), CUESP1_RS12250 (WP_005588749.1, 271 aa), CUESP1_RS13335 (WP_025642258.1, 595 aa)
  a ubiquinone + NADH + 5 H(+)(in) = a ubiquinol + NAD(+) + 4 H(+)(out)
- NuoF, NADH:ubiquinone oxidoreductase, NADH-binding 51 kD subunit (chain F) (COG1894; EC 7.1.1.2): CUESP1_RS00320 (WP_005583236.1, 610 aa), CUESP1_RS13335 (WP_025642258.1, 595 aa)
  a ubiquinone + NADH + 5 H(+)(in) = a ubiquinol + NAD(+) + 4 H(+)(out)
- NuoE, NADH:ubiquinone oxidoreductase 24 kD subunit (chain E) (COG1905; EC 7.1.1.2): CUESP1_RS13330 (WP_005586340.1, 161 aa)
  a ubiquinone + NADH + 5 H(+)(in) = a ubiquinol + NAD(+) + 4 H(+)(out)
Not found in this genome: NuoB (COG0377), NuoD (COG0649), NuoK (COG0713), NuoA (COG0838), NuoJ (COG0839), NuoC (COG0852), NuoH (COG1005), NuoN (COG1007), NuoM (COG1008), NuoL (COG1009), NDUFA12 (COG3761)
